Organism: Phaseolus vulgaris
Source: PlantRegMap
Method: promoter scan with the factor's binding motif, no further support

Genes with the motif in their promoter (605):
Phvul.002G073600, Phvul.005G168500, Phvul.011G138600, Phvul.009G136500, Phvul.009G199800, Phvul.011G153500, Phvul.006G171100, Phvul.004G128100, Phvul.009G101500, Phvul.002G293700, Phvul.007G006800, Phvul.004G166800, Phvul.001G010500, Phvul.002G285800, Phvul.007G022500, Phvul.006G187300, Phvul.009G011200, Phvul.003G053000, Phvul.001G113400, Phvul.003G140300, Phvul.002G089600, Phvul.003G115900, Phvul.002G018300, Phvul.008G108600, Phvul.008G112800,
Phvul.007G148700, Phvul.008G256200, Phvul.008G238100, Phvul.005G178100, Phvul.002G296700, Phvul.007G025700, Phvul.005G102200, Phvul.009G016300, Phvul.002G127200, Phvul.003G147200, Phvul.001G203700, Phvul.003G238400, Phvul.010G044000, Phvul.009G148200, Phvul.001G193600, Phvul.003G237600, Phvul.009G170600, Phvul.002G244000, Phvul.003G259100, Phvul.009G021400, Phvul.009G199900, Phvul.005G154800, Phvul.003G046200, Phvul.010G022100, Phvul.007G045900,
Phvul.007G071400, Phvul.002G141600, Phvul.003G099900, Phvul.009G121900, Phvul.004G132800, Phvul.003G228000, Phvul.009G024800, Phvul.005G029800, Phvul.007G067100, Phvul.003G052500, Phvul.009G077300, Phvul.002G268800, Phvul.001G238900, Phvul.002G049800, Phvul.001G157900, Phvul.006G069000, Phvul.007G049100, Phvul.001G193700, Phvul.001G079300, Phvul.009G072700, Phvul.005G094100, Phvul.001G134800, Phvul.006G178800, Phvul.002G035200, Phvul.007G077200,
Phvul.002G192200, Phvul.009G180300, Phvul.006G039500, Phvul.003G090000, Phvul.009G146400, Phvul.008G170400, Phvul.007G133300, Phvul.007G136300, Phvul.008G031700, Phvul.010G160100, Phvul.001G015500, Phvul.007G130300, Phvul.011G114000, Phvul.003G217100, Phvul.007G278200, Phvul.007G255700, Phvul.005G165900, Phvul.007G240200, Phvul.003G064400, Phvul.009G164700, Phvul.010G003100, Phvul.003G115300, Phvul.006G097500, Phvul.005G055700, Phvul.005G118800,
Phvul.005G157600, Phvul.004G067300, Phvul.007G277900, Phvul.004G157600, Phvul.008G206100, Phvul.011G001500, Phvul.009G088000, Phvul.006G136600, Phvul.007G275200, Phvul.010G133500, Phvul.008G109100, Phvul.005G154500, Phvul.001G184800, Phvul.006G157900, Phvul.002G020000, Phvul.003G147500, Phvul.002G219900, Phvul.005G057300, Phvul.011G117700, Phvul.010G147800, Phvul.007G165600, Phvul.003G088700, Phvul.007G202100, Phvul.002G195700, Phvul.003G173000,
Phvul.008G106900, Phvul.007G129300, Phvul.003G188100, Phvul.010G143800, Phvul.009G096500, Phvul.003G135200, Phvul.001G224300, Phvul.006G099100, Phvul.003G164600, Phvul.002G078900, Phvul.010G087300, Phvul.005G058000, Phvul.004G074400, Phvul.002G112700, Phvul.003G051400, Phvul.011G151500, Phvul.008G284400, Phvul.005G142400, Phvul.005G054300, Phvul.010G108500, Phvul.008G127000, Phvul.007G136200, Phvul.011G029800, Phvul.006G056700, Phvul.009G107700,
Phvul.003G115000, Phvul.008G113700, Phvul.006G112000, Phvul.002G143300, Phvul.003G163200, Phvul.007G267800, Phvul.006G080400, Phvul.001G017300, Phvul.008G019700, Phvul.001G241600, Phvul.007G003000, Phvul.011G073600, Phvul.008G020300, Phvul.005G125600, Phvul.002G207200, Phvul.002G311600, Phvul.003G006000, Phvul.002G229800, Phvul.005G149700, Phvul.006G198500, Phvul.008G088900, Phvul.002G011300, Phvul.001G172000, Phvul.005G164800, Phvul.001G211900,
Phvul.011G052100, Phvul.008G094400, Phvul.004G023300, Phvul.005G113900, Phvul.010G006100, Phvul.002G121200, Phvul.009G246800, Phvul.001G208600, Phvul.002G021700, Phvul.004G002100, Phvul.010G108400, Phvul.004G171600, Phvul.003G170200, Phvul.008G069800, Phvul.005G141300, Phvul.011G168500, Phvul.006G152800, Phvul.002G221900, Phvul.007G114100, Phvul.002G188600, Phvul.004G007000, Phvul.003G084600, Phvul.008G143700, Phvul.002G104100, Phvul.003G119200,
Phvul.009G244600, Phvul.011G156000, Phvul.002G176800, Phvul.009G027900, Phvul.008G115600, Phvul.008G058900, Phvul.001G020300, Phvul.009G228600, Phvul.004G162000, Phvul.002G194800, Phvul.007G186100, Phvul.002G290800, Phvul.004G162400, Phvul.010G131500, Phvul.006G168800, Phvul.007G022800, Phvul.009G228900, Phvul.004G126100, Phvul.010G152500, Phvul.001G105500, Phvul.009G081800, Phvul.006G124600, Phvul.007G168100, Phvul.002G087600, Phvul.004G034600,
Phvul.007G152200, Phvul.007G247000, Phvul.009G248200, Phvul.007G192900, Phvul.011G126500, Phvul.011G042300, Phvul.002G239900, Phvul.003G003800, Phvul.002G309300, Phvul.011G067500, Phvul.003G118000, Phvul.004G022700, Phvul.001G129900, Phvul.009G168000, Phvul.001G031200, Phvul.002G192300, Phvul.003G244300, Phvul.007G055100, Phvul.007G190400, Phvul.003G156700, Phvul.005G183500, Phvul.007G077500, Phvul.001G033900, Phvul.011G172200, Phvul.001G129200,
Phvul.001G103400, Phvul.007G109000, Phvul.004G017700, Phvul.009G048500, Phvul.007G095600, Phvul.006G146000, Phvul.006G200100, Phvul.008G249100, Phvul.005G063900, Phvul.008G000900, Phvul.011G050300, Phvul.001G128900, Phvul.006G085800, Phvul.002G176100, Phvul.001G122400, Phvul.003G005200, Phvul.006G073600, Phvul.009G053700, Phvul.006G037600, Phvul.001G118200, Phvul.009G060100, Phvul.003G256100, Phvul.001G163400, Phvul.009G003100, Phvul.011G085000,
Phvul.009G086700, Phvul.003G005500, Phvul.008G021000, Phvul.002G240200, Phvul.005G064700, Phvul.003G222700, Phvul.001G224600, Phvul.004G062600, Phvul.003G230700, Phvul.007G233200, Phvul.003G015500, Phvul.005G063000, Phvul.007G191200, Phvul.008G073600, Phvul.003G126600, Phvul.004G091800, Phvul.002G097500, Phvul.006G077400, Phvul.005G065800, Phvul.009G085300, Phvul.005G074700, Phvul.003G160300, Phvul.006G013100, Phvul.004G173500, Phvul.008G288500,
Phvul.009G134400, Phvul.011G084200, Phvul.007G187800, Phvul.009G185900, Phvul.011G036500, Phvul.009G057200, Phvul.006G103600, Phvul.007G129900, Phvul.007G039500, Phvul.003G139100, Phvul.003G061300, Phvul.005G158500, Phvul.004G056900, Phvul.006G026000, Phvul.003G268300, Phvul.008G227500, Phvul.005G137400, Phvul.006G096100, Phvul.006G215800, Phvul.002G185800, Phvul.007G022100, Phvul.009G057400, Phvul.006G028200, Phvul.009G208200, Phvul.005G001300,
Phvul.006G157700, Phvul.005G048800, Phvul.008G139600, Phvul.006G034700, Phvul.001G029000, Phvul.011G161400, Phvul.005G022200, Phvul.009G120300, Phvul.006G216200, Phvul.001G212100, Phvul.006G033300, Phvul.004G177800, Phvul.008G047700, Phvul.006G096900, Phvul.008G234500, Phvul.006G093700, Phvul.008G157300, Phvul.002G102900, Phvul.007G276300, Phvul.010G129900, Phvul.006G185300, Phvul.001G046600, Phvul.002G249400, Phvul.006G036800, Phvul.002G325600,
Phvul.008G109300, Phvul.004G074900, Phvul.008G061300, Phvul.009G038200, Phvul.003G293000, Phvul.002G117200, Phvul.010G015000, Phvul.001G048300, Phvul.005G174800, Phvul.003G033700, Phvul.003G039600, Phvul.002G178700, Phvul.001G177500, Phvul.009G104500, Phvul.003G094300, Phvul.007G236300, Phvul.005G058100, Phvul.009G046300, Phvul.002G081500, Phvul.002G046900, Phvul.007G028300, Phvul.010G133400, Phvul.001G045000, Phvul.003G156900, Phvul.010G059500,
Phvul.008G122900, Phvul.011G075600, Phvul.007G202800, Phvul.008G266900, Phvul.005G168800, Phvul.011G072800, Phvul.001G135500, Phvul.008G121100, Phvul.008G254600, Phvul.003G120200, Phvul.009G126100, Phvul.010G090700, Phvul.011G111200, Phvul.011G062200, Phvul.003G160200, Phvul.011G113100, Phvul.010G128200, Phvul.006G197100, Phvul.001G125300, Phvul.005G100000, Phvul.007G012700, Phvul.006G029500, Phvul.006G062300, Phvul.004G103100, Phvul.002G210400,
Phvul.006G088600, Phvul.006G011100, Phvul.007G143300, Phvul.001G227800, Phvul.009G177900, Phvul.006G067700, Phvul.007G049200, Phvul.002G219300, Phvul.011G120000, Phvul.010G018800, Phvul.011G155900, Phvul.002G121700, Phvul.001G061900, Phvul.003G035800, Phvul.005G161100, Phvul.009G190300, Phvul.009G049800, Phvul.011G161900, Phvul.007G031900, Phvul.011G039600, Phvul.006G164000, Phvul.006G202600, Phvul.002G055400, Phvul.007G253300, Phvul.006G101200,
Phvul.008G287300, Phvul.002G228900, Phvul.007G271400, Phvul.005G160900, Phvul.002G112000, Phvul.009G132900, Phvul.004G072800, Phvul.009G079500, Phvul.004G175400, Phvul.010G082800, Phvul.007G078300, Phvul.004G050600, Phvul.001G003600, Phvul.011G197100, Phvul.007G098700, Phvul.001G001400, Phvul.003G136500, Phvul.002G194100, Phvul.008G255200, Phvul.001G255800, Phvul.007G217700, Phvul.006G042200, Phvul.008G214600, Phvul.006G117300, Phvul.010G109600,
Phvul.004G149600, Phvul.002G082300, Phvul.008G285400, Phvul.010G059100, Phvul.006G100000, Phvul.002G059100, Phvul.008G034500, Phvul.001G052400, Phvul.009G008500, Phvul.007G176800, Phvul.005G071300, Phvul.003G086000, Phvul.003G107900, Phvul.005G043100, Phvul.003G024200, Phvul.009G223100, Phvul.007G230600, Phvul.008G182400, Phvul.001G085300, Phvul.008G278700, Phvul.008G123300, Phvul.002G119600, Phvul.008G117700, Phvul.005G153000, Phvul.007G194700,
Phvul.010G074000, Phvul.009G053400, Phvul.008G044500, Phvul.004G121100, Phvul.010G119300, Phvul.006G186300, Phvul.007G259300, Phvul.003G157500, Phvul.002G271300, Phvul.008G186600, Phvul.005G052300, Phvul.006G118200, Phvul.007G224700, Phvul.008G212700, Phvul.002G225400, Phvul.003G063900, Phvul.007G131300, Phvul.003G284000, Phvul.002G170100, Phvul.008G017800, Phvul.L003900, Phvul.008G262100, Phvul.001G004800, Phvul.003G045800, Phvul.003G264500,
Phvul.002G009400, Phvul.004G062500, Phvul.006G172300, Phvul.002G110200, Phvul.004G034700, Phvul.005G092400, Phvul.010G098500, Phvul.007G122600, Phvul.011G113300, Phvul.009G207600, Phvul.003G151800, Phvul.008G134800, Phvul.008G116100, Phvul.002G116000, Phvul.009G211000, Phvul.004G178600, Phvul.006G104600, Phvul.002G231100, Phvul.007G245300, Phvul.006G188400, Phvul.001G027100, Phvul.001G151000, Phvul.011G207300, Phvul.009G056400, Phvul.005G125500,
Phvul.001G161900, Phvul.008G017500, Phvul.005G143200, Phvul.003G125400, Phvul.007G112100, Phvul.008G192100, Phvul.001G079600, Phvul.011G204900, Phvul.006G179100, Phvul.002G330600, Phvul.004G078100, Phvul.003G268400, Phvul.008G082200, Phvul.009G261200, Phvul.001G024100, Phvul.011G054300, Phvul.002G234800, Phvul.011G093600, Phvul.009G236900, Phvul.001G208900, Phvul.009G255800, Phvul.006G049300, Phvul.005G034700, Phvul.011G203500, Phvul.002G150500,
Phvul.004G091700, Phvul.002G180300, Phvul.001G137900, Phvul.006G026100, Phvul.009G192400, Phvul.009G114400, Phvul.003G137200, Phvul.003G045900, Phvul.004G150700, Phvul.003G238600, Phvul.007G071500, Phvul.007G193800, Phvul.008G287800, Phvul.010G110000, Phvul.002G311300, Phvul.003G252800, Phvul.007G056300, Phvul.001G184900, Phvul.010G133100, Phvul.010G157400, Phvul.008G072000, Phvul.001G131700, Phvul.001G168100, Phvul.002G118500, Phvul.008G261400,
Phvul.009G200800, Phvul.001G209000, Phvul.011G150700, Phvul.002G303000, Phvul.003G224100, Phvul.011G084100, Phvul.003G295800, Phvul.006G128600, Phvul.001G234200, Phvul.003G015600, Phvul.002G109300, Phvul.006G127100, Phvul.005G000400, Phvul.005G019200, Phvul.001G252300, Phvul.005G074200, Phvul.008G231100, Phvul.009G061500, Phvul.005G085000, Phvul.008G237500, Phvul.010G118700, Phvul.001G056400, Phvul.004G148500, Phvul.003G275800, Phvul.006G150000,
Phvul.003G045200, Phvul.010G142800, Phvul.004G161900, Phvul.001G004700, Phvul.003G290600

Regulon: Phvul.002G172300 targets
